MapMan bin: Amino acid metabolism > biosynthesis > shikimate family > shikimate pathway > shikimate kinase
Species: Aquilegia oxysepala
Database: MapMan bin assignment (PLAZA 5.0)
Identifier: 4.1.5.1.4
Parent bin: Amino acid metabolism > biosynthesis > shikimate family > shikimate pathway

Genes assigned to this bin (3):
- Aqoxy6G00470
- Aqoxy6G00741
- Aqoxy7G04094
